2-dehydro-3-deoxy-D-gluconate degradation in Escherichia coli APEC O1

Class: Carbohydrate acid metabolism. Proteins placed by automatic annotation (unreviewed entries).

Sub-pathway: D-glyceraldehyde 3-phosphate and pyruvate from 2-dehydro-3-deoxy-D-gluconate
Step 2 of 2: 2-dehydro-3-deoxy-phosphogluconate aldolase (EC 4.1.2.14); 2-dehydro-3-deoxy-phosphogluconate/2-dehydro-3-deoxy-6-phosphogalactonate aldolase (EC 4.1.2.55); (4S)-4-hydroxy-2-oxoglutarate aldolase (EC 4.1.3.42). Genes: eda (APECO1_900, A0A0H2YZU9)
  2-dehydro-3-deoxy-6-phospho-D-gluconate = D-glyceraldehyde 3-phosphate + pyruvate [RHEA:17089]
  (4S)-4-hydroxy-2-oxoglutarate = glyoxylate + pyruvate [RHEA:35639]
